Organism: Anaerotignum neopropionicum. Proteins placed by automatic annotation (unreviewed entries).

Sub-pathway: 1-deoxy-D-xylulose 5-phosphate from D-glyceraldehyde 3-phosphate and pyruvate
Step 1 of 1: 1-deoxy-D-xylulose-5-phosphate synthase (EC 2.2.1.7). Genes: dxs (CLNEO_15990, A0A136WEV2)
  D-glyceraldehyde 3-phosphate + pyruvate + H(+) = 1-deoxy-D-xylulose 5-phosphate + CO2 [RHEA:12605]

Pathway: 1-deoxy-D-xylulose 5-phosphate biosynthesis (metabolic intermediate biosynthesis) in Anaerotignum neopropionicum.
